Peptidoglycan biosynthesis in Oleispira sp.
Subsystem of Oleispira_sp__MAG_04__testmultiplegenomes_RAST_fbamodel_SEED_model (TheMEMOLab/SalmonMicrobialGenomeAtlas_SMGA), a genome-scale metabolic model of Oleispira sp.. It holds 7 reactions and 5 genes.
The model file names no subsystems; reactions are grouped by the subsystem or pathway that their identifiers have in BiGG, VMH, KEGG or MetaCyc, so a group may be only a fragment of its pathway.

1. UDP-N-acetylmuramoyl-L-alanyl-D-glutamyl-L-lysine:alanyl-D-alanine (rxn03141_c0), EC 6.3.2.10
   ATP + Ala-Ala + UDP-N-acetylmuramoyl-L-alanyl-gamma-D-glutamyl-L-lysine => ADP + Phosphate + H+ + UDPMurAc(oyl-L-Ala-D-gamma-Glu-L-Lys-D-Ala-D-Ala)  (cytosol_0)
   Genes: Oleispira_sp._MAG_04__testmultiplegenomes.RAST.CDS.2828

2. UDPMurAcoyl L Ala D gamma Glu L Lys D Ala D Ala undecaprenyl phosphate phospho N acetylmuramoyl pentapeptide transferase (rxn03903_c0), EC 2.7.8.13
   Undecaprenylphosphate + UDPMurAc(oyl-L-Ala-D-gamma-Glu-L-Lys-D-Ala-D-Ala) <=> UMP + MurAc(oyl-L-Ala-D-gamma-Glu-L-Lys-D-Ala-D-Ala)-diphospho- undecaprenol  (cytosol_0)
   Genes: Oleispira_sp._MAG_04__testmultiplegenomes.RAST.CDS.2827

3. UDP N acetylmuramoyl L alanyl gamma D glutamyl meso 2 6 diaminopimeloyl D alanyl D alanine undecaprenyl phosphate phospho N acetylmuramoyl pentapeptide transferase (rxn03904_c0), EC 2.7.8.13
   Undecaprenylphosphate + UDP-N-acetylmuramoyl-L-alanyl-D-glutamyl-6-carboxy-L-lysyl-D-alanyl- D-alanine <=> UMP + Undecaprenyl-diphospho-N-acetylmuramoyl-L-alanyl-D-glutamyl-meso-2-6-diaminopimeloyl-D-alanyl-D-alanine  (cytosol_0)
   Genes: Oleispira_sp._MAG_04__testmultiplegenomes.RAST.CDS.2827

4. UDP N acetyl D glucosamine undecaprenyl diphospho N acetylmuramoyl L alanyl gamma D glutamyl meso 2 6 diaminopimeloyl D alanyl D alanine 4 beta N acetylglucosaminlytransferase (rxn03408_c0), EC 2.4.1.227
   UDP-N-acetylglucosamine + Undecaprenyl-diphospho-N-acetylmuramoyl-L-alanyl-D-glutamyl-meso-2-6-diaminopimeloyl-D-alanyl-D-alanine <=> UDP + Undecaprenyl-diphospho-N-acetylmuramoyl--N-acetylglucosamine-L-ala-D-glu-meso-2-6-diaminopimeloyl-D-ala-D-ala  (cytosol_0)
   Genes: Oleispira_sp._MAG_04__testmultiplegenomes.RAST.CDS.2824

5. UDP N acetyl D glucosamine N acetyl alpha D muramyloyl L Ala gamma D Glu L Lys D Ala D Ala diphosphoundecaprenol 4 beta N acetylglucosaminlytransferase (rxn03933_c0), EC 2.4.1.227
   UDP-N-acetylglucosamine + MurAc(oyl-L-Ala-D-gamma-Glu-L-Lys-D-Ala-D-Ala)-diphospho- undecaprenol <=> UDP + Undecaprenyl-diphospho-N-acetylmuramoyl-(N-acetylglucosamine)-L-alanyl-gamma-D-glutamyl-L-lysyl-D-alanyl-D-alanine  (cytosol_0)
   Genes: Oleispira_sp._MAG_04__testmultiplegenomes.RAST.CDS.2824

6. Undecaprenyl diphospho N acetylmuramoyl N acetylglucosamine L alanyl gamma D glutamyl L lysyl D alanyl D alanine ammonia ligase ADP forming (rxn03407_c0), EC 6.3.5.-
   ATP + NH3 + Undecaprenyl-diphospho-N-acetylmuramoyl-(N-acetylglucosamine)-L-alanyl-gamma-D-glutamyl-L-lysyl-D-alanyl-D-alanine => ADP + Phosphate + H+ + Undecaprenyl-diphospho-N-acetylmuramoyl-(N-acetylglucosamine)-L-alanyl-D-isoglutaminyl-L-lysyl-D-alanyl-D-alanine  (cytosol_0)
   Genes: Oleispira_sp._MAG_04__testmultiplegenomes.RAST.CDS.3112

7. Undecaprenyl-diphosphate phosphohydrolase (rxn03901_c0), EC 3.6.1.27
   H2O + Bactoprenyl diphosphate => Phosphate + 2 H+ + Undecaprenylphosphate  (cytosol_0)
   Genes: Oleispira_sp._MAG_04__testmultiplegenomes.RAST.CDS.3345